Organism: Friedmanniomyces simplex. Proteins placed by automatic annotation (unreviewed entries).

Other members. Genes: B0A55_01775 (A0A4U0Y142)

Pathway: D-xylose degradation (carbohydrate metabolism) in Friedmanniomyces simplex.
